Caffeine metabolism - Diabrotica virgifera virgifera (western corn rootworm)
KEGG pathway dvv00232
Organism: Diabrotica virgifera virgifera (western corn rootworm) (Eukaryotes > Animals > Insects > Coleoptera)
The steps and any description are KEGG's general ones. This genome's genes are matched to them by orthology.
Class: Metabolism > Biosynthesis of other secondary metabolites

[Reactions]
- 1-Methylxanthine => 1-Methyluric acid. 1-Methylxanthine + H2O + Oxygen <=> 1-Methyluric acid + Hydrogen peroxide (R07942, EC 1.17.3.2). Catalysed by xanthine dehydrogenase/oxidase: 114324830, 114324839, 114325663, 114327560, ry (114333334).
- 1,7-Dimethylxanthine => 1,7-Dimethyluric acid. 1,7-Dimethylxanthine + Oxygen + H2O <=> 1,7-Dimethyluric acid + Hydrogen peroxide (R07977, EC 1.17.3.2). Catalysed by xanthine dehydrogenase/oxidase: 114324830, 114324839, 114325663, 114327560, ry.
- Theobromine => 3,7-Dimethyluric acid. Theobromine + H2O + Oxygen <=> 3,7-Dimethyluric acid + Hydrogen peroxide (R07978, EC 1.17.3.2). Catalysed by xanthine dehydrogenase/oxidase: 114324830, 114324839, 114325663, 114327560, ry.
- 7-Methylxanthine => 7-Methyluric acid. 7-Methylxanthine + Oxygen + H2O <=> 7-Methyluric acid + Hydrogen peroxide (R07979, EC 1.17.3.2). Catalysed by xanthine dehydrogenase/oxidase: 114324830, 114324839, 114325663, 114327560, ry.
